Organism: Tsuneonella aeria. Proteins placed by automatic annotation (unreviewed entries).

Member: D-alanine--D-alanine ligase (EC 6.3.2.4). Genes: ddl (GRI40_05005, A0A6I4TEL1)
  2 D-alanine + ATP = D-alanyl-D-alanine + ADP + phosphate + H(+) [RHEA:11224]
Member: UDP-N-acetylmuramate dehydrogenase (EC 1.3.1.98). Genes: murB (GRI40_05010, A0A6I4TB75)
  UDP-N-acetyl-alpha-D-muramate + NADP(+) = UDP-N-acetyl-3-O-(1-carboxyvinyl)-alpha-D-glucosamine + NADPH + H(+) [RHEA:12248]
Member: glutamate racemase (EC 5.1.1.3). Genes: murI (GRI40_00365, A0A6I4TBA6)
  L-glutamate = D-glutamate [RHEA:12813]
Member: UDP-N-acetylmuramoyl-L-alanine--D-glutamate ligase (EC 6.3.2.9). Genes: murD (GRI40_05030, A0A6I4TEI1)
  UDP-N-acetyl-alpha-D-muramoyl-L-alanine + D-glutamate + ATP = UDP-N-acetyl-alpha-D-muramoyl-L-alanyl-D-glutamate + ADP + phosphate + H(+) [RHEA:16429]
Member: UDP-N-acetylglucosamine 1-carboxyvinyltransferase (EC 2.5.1.7). Genes: murA (GRI40_09950, A0A6I4TGB1)
  phosphoenolpyruvate + UDP-N-acetyl-alpha-D-glucosamine = UDP-N-acetyl-3-O-(1-carboxyvinyl)-alpha-D-glucosamine + phosphate [RHEA:18681]
Member: UDP-N-acetylmuramate--L-alanine ligase (EC 6.3.2.8). Genes: murC (GRI40_05015, A0A6I4TBF7)
  UDP-N-acetyl-alpha-D-muramate + L-alanine + ATP = UDP-N-acetyl-alpha-D-muramoyl-L-alanine + ADP + phosphate + H(+) [RHEA:23372]
Member: UDP-N-acetylmuramoyl-L-alanyl-D-glutamate--2,6-diaminopimelate ligase (EC 6.3.2.13). Genes: murE (GRI40_05045, A0A6I4TDY2)
  UDP-N-acetyl-alpha-D-muramoyl-L-alanyl-D-glutamate + meso-2,6-diaminopimelate + ATP = UDP-N-acetyl-alpha-D-muramoyl-L-alanyl-gamma-D-glutamyl-meso-2,6-diaminopimelate + ADP + phosphate + H(+) [RHEA:23676]
Member: peptidoglycan glycosyltransferase (EC 2.4.99.28). Genes: GRI40_02745 (A0A6I4T9A4), mtgA (GRI40_05475, A0A6I4TBF6), rodA (GRI40_01100, A0A6I4TCF0), GRI40_07955 (A0A6I4TER1), GRI40_12580 (A0A6I4TFG6)
  [GlcNAc-(1->4)-Mur2Ac(oyl-L-Ala-gamma-D-Glu-L-Lys-D-Ala-D-Ala)](n)-di-trans,octa-cis-undecaprenyl diphosphate + beta-D-GlcNAc-(1->4)-Mur2Ac(oyl-L-Ala-gamma-D-Glu-L-Lys-D-Ala-D-Ala)-di-trans,octa-cis-undecaprenyl diphosphate = [GlcNAc-(1->4)-Mur2Ac(oyl-L-Ala-gamma-D-Glu-L-Lys-D-Ala-D-Ala)](n+1)-di-trans,octa-cis-undecaprenyl diphosphate + di-trans,octa-cis-undecaprenyl diphosphate + H(+) [RHEA:23708]
Member: UDP-N-acetylmuramoyl-tripeptide--D-alanyl-D-alanine ligase (EC 6.3.2.10). Genes: murF (GRI40_05040, A0A6I4TD60)
  D-alanyl-D-alanine + UDP-N-acetyl-alpha-D-muramoyl-L-alanyl-gamma-D-glutamyl-meso-2,6-diaminopimelate + ATP = UDP-N-acetyl-alpha-D-muramoyl-L-alanyl-gamma-D-glutamyl-meso-2,6-diaminopimeloyl-D-alanyl-D-alanine + ADP + phosphate + H(+) [RHEA:28374]
Member: phospho-N-acetylmuramoyl-pentapeptide-transferase (EC 2.7.8.13). Genes: mraY (GRI40_05035, A0A6I4TD93)
  UDP-N-acetyl-alpha-D-muramoyl-L-alanyl-gamma-D-glutamyl-meso-2,6-diaminopimeloyl-D-alanyl-D-alanine + di-trans,octa-cis-undecaprenyl phosphate = di-trans,octa-cis-undecaprenyl diphospho-N-acetyl-alpha-D-muramoyl-L-alanyl-D-glutamyl-meso-2,6-diaminopimeloyl-D-alanyl-D-alanine + UMP [RHEA:28386]
Member: undecaprenyldiphospho-muramoylpentapeptide beta-N-acetylglucosaminyltransferase (EC 2.4.1.227). Genes: murG (GRI40_05020, A0A6I4TC08)
  di-trans,octa-cis-undecaprenyl diphospho-N-acetyl-alpha-D-muramoyl-L-alanyl-D-glutamyl-meso-2,6-diaminopimeloyl-D-alanyl-D-alanine + UDP-N-acetyl-alpha-D-glucosamine = di-trans,octa-cis-undecaprenyl diphospho-[N-acetyl-alpha-D-glucosaminyl-(1->4)]-N-acetyl-alpha-D-muramoyl-L-alanyl-D-glutamyl-meso-2,6-diaminopimeloyl-D-alanyl-D-alanine + UDP + H(+) [RHEA:31227]
Other members. Genes: GRI40_01815 (A0A6I4T8S5), GRI40_02305 (A0A6I4TA11), murJ (GRI40_07175, A0A6I4TCE1), GRI40_04825 (A0A6I4TD54), GRI40_07095 (A0A6I4TEH6), GRI40_11455 (A0A6I4TEZ4), GRI40_12905 (A0A6I4THK8)

Pathway: peptidoglycan biosynthesis (cell wall biogenesis) in Tsuneonella aeria.
